Organism: Candidatus Rickettsiella isopodorum. Proteins placed by automatic annotation (unreviewed entries).

Sub-pathway: D-glyceraldehyde 3-phosphate and glycerone phosphate from D-glucose
Step 2 of 4: glucose-6-phosphate isomerase (EC 5.3.1.9). Genes: pgi (A1D18_04335, A0A1J8NFI8)
  alpha-D-glucose 6-phosphate = beta-D-fructose 6-phosphate [RHEA:11816]
Step 3 of 4: diphosphate--fructose-6-phosphate 1-phosphotransferase (EC 2.7.1.90). Genes: pfp (A1D18_05155, A0A1J8NH54)
  beta-D-fructose 6-phosphate + diphosphate = beta-D-fructose 1,6-bisphosphate + phosphate + H(+) [RHEA:13613]
Step 4 of 4: fructose-bisphosphate aldolase (EC 4.1.2.13). Genes: A1D18_06380 (A0A1J8NGL5)
  beta-D-fructose 1,6-bisphosphate = D-glyceraldehyde 3-phosphate + dihydroxyacetone phosphate [RHEA:14729]

Sub-pathway: D-glyceraldehyde 3-phosphate from glycerone phosphate
Step 1 of 1: triose-phosphate isomerase (EC 5.3.1.1). Genes: tpiA (A1D18_04430, A0A1J8P575)
  D-glyceraldehyde 3-phosphate = dihydroxyacetone phosphate [RHEA:18585]

Sub-pathway: pyruvate from D-glyceraldehyde 3-phosphate
Step 2 of 5: phosphoglycerate kinase (EC 2.7.2.3). Genes: pgk (A1D18_05590, A0A1J8P5S0)
  (2R)-3-phosphoglycerate + ATP = (2R)-3-phospho-glyceroyl phosphate + ADP [RHEA:14801]
Step 3 of 5: phosphoglycerate mutase (2,3-diphosphoglycerate-dependent) (EC 5.4.2.11); phosphoglycerate mutase (2,3-diphosphoglycerate-independent) (EC 5.4.2.12). Genes: gpmI (A1D18_01875, A0A1J8P8Y1)
  (2R)-2-phosphoglycerate = (2R)-3-phosphoglycerate [RHEA:15901]
Step 4 of 5: phosphopyruvate hydratase (EC 4.2.1.11). Genes: eno (A1D18_01750, A0A1J8P9D0)
  (2R)-2-phosphoglycerate = phosphoenolpyruvate + H2O [RHEA:10164]
Step 5 of 5: pyruvate kinase (EC 2.7.1.40). Genes: A1D18_05585 (A0A1J8NHD3)
  pyruvate + ATP = phosphoenolpyruvate + ADP + H(+) [RHEA:18157]

Pathway: glycolysis (carbohydrate degradation) in Candidatus Rickettsiella isopodorum.
